Organism: Rattus norvegicus (translated from human by orthology)

Regulation collected from pathway and interaction resources:
E2f4 regulates transcription of [this gene product] [HTRIdb; PMID 17531812]
Binding partners, no direction known: Smad1 [HPRD, SPIKE; PMID 15231748]; Smad9 [HPRD, SPIKE; PMID 15231748]

Target: Zfp494
Identifier: F1LU86